L-threonine biosynthesis in Amycolatopsis orientalis

Class: Amino-acid biosynthesis. Proteins placed by automatic annotation (unreviewed entries).

Sub-pathway: L-threonine from L-aspartate
Step 1 of 5: aspartate kinase (EC 2.7.2.4). Genes: SD37_02315 (A0A193BQY7), SD37_16925 (A0A193BY55)
  L-aspartate + ATP = 4-phospho-L-aspartate + ADP [RHEA:23776]
Step 2 of 5: aspartate-semialdehyde dehydrogenase (EC 1.2.1.11). Genes: asd (SD37_02320, A0A193BQX4)
  L-aspartate 4-semialdehyde + phosphate + NADP(+) = 4-phospho-L-aspartate + NADPH + H(+) [RHEA:24284]
Step 3 of 5: homoserine dehydrogenase (EC 1.1.1.3). Genes: SD37_07500 (A0A193BTI0)
  L-homoserine + NAD(+) = L-aspartate 4-semialdehyde + NADH + H(+) [RHEA:15757]
  L-homoserine + NADP(+) = L-aspartate 4-semialdehyde + NADPH + H(+) [RHEA:15761]
Step 4 of 5: homoserine kinase (EC 2.7.1.39). Genes: thrB (SD37_07510, A0A193BTL0)
  L-homoserine + ATP = O-phospho-L-homoserine + ADP + H(+) [RHEA:13985]
Step 5 of 5: threonine synthase (EC 4.2.3.1). Genes: SD37_07505 (A0A193BTI5)
  O-phospho-L-homoserine + H2O = L-threonine + phosphate [RHEA:10840]
